Organism: Dellaglioa algida DSM 15638. Proteins placed by automatic annotation (unreviewed entries).

Other members. Genes: efp (FC66_GL001030, A0A0R1HIA2), efp (FC66_GL000106, A0A0R1HPR6)

Pathway: polypeptide chain elongation (protein biosynthesis) in Dellaglioa algida DSM 15638.
